Tetrahydrofolate interconversion in Yoonia maritima

Class: One-carbon metabolism. Proteins placed by automatic annotation (unreviewed entries).

Member: glycine hydroxymethyltransferase (EC 2.1.2.1); D-alanine 2-hydroxymethyltransferase (EC 2.1.2.7). Genes: glyA (CLV80_102241, A0A2T0W373)
  (6R)-5,10-methylene-5,6,7,8-tetrahydrofolate + glycine + H2O = (6S)-5,6,7,8-tetrahydrofolate + L-serine [RHEA:15481]
  (6R)-5,10-methylene-5,6,7,8-tetrahydrofolate + D-alanine + H2O = 2-methylserine + (6S)-5,6,7,8-tetrahydrofolate [RHEA:10064]
Member: methylenetetrahydrofolate reductase (NADH) (EC 1.5.1.54); methylenetetrahydrofolate reductase [NAD(P)H] (EC 1.5.1.20). Genes: CLV80_10411 (A0A2T0VZU4)
  (6S)-5-methyl-5,6,7,8-tetrahydrofolate + NAD(+) = (6R)-5,10-methylene-5,6,7,8-tetrahydrofolate + NADH + H(+) [RHEA:19821]
Member: methenyltetrahydrofolate cyclohydrolase (EC 3.5.4.9); methylenetetrahydrofolate dehydrogenase (NADP(+)) (EC 1.5.1.5). Genes: folD (CLV80_107131, A0A2T0VXT0)
  (6R)-5,10-methenyltetrahydrofolate + H2O = (6R)-10-formyltetrahydrofolate + H(+) [RHEA:23700]
  (6R)-5,10-methylene-5,6,7,8-tetrahydrofolate + NADP(+) = (6R)-5,10-methenyltetrahydrofolate + NADPH [RHEA:22812]
